Organism: Rattus norvegicus (translated from human by orthology)
Evidence: text mining, prediction, high-throughput screens or automatic expansion of pathway diagrams; not curated as such by hand

Text-mined or predicted regulation:
1. Srebf1 (Sterol regulatory element-binding protein 1) induces transcription of [this gene product] [TFactS, DoRothEA confidence D; PMID 17142457]
2. Srebf2 induces transcription of [this gene product] [TFactS, DoRothEA confidence D; PMID 17142457]
3. Transcription factors without a cited paper, each regulates transcription of [this gene product]: A0A8I5ZMQ8, Egr1, Fos, Gata3, Tfap2c [PAZAR, DoRothEA confidence D]; Esr1 [JASPAR, PAZAR, DoRothEA confidence C]; Hnf4a [ARACNe-GTEx, HOCOMOCO, JASPAR, PAZAR, DoRothEA confidence B]; Nr3c1 [ENCODE-proximal]; Tp53 [HOCOMOCO, JASPAR, PAZAR, DoRothEA confidence C]

Target: Cyp4f1
Identifier: A6K970